Organism: Handroanthus impetiginosus. Proteins placed by automatic annotation (unreviewed entries).

Member: aldose 1-epimerase (EC 5.1.3.3). Genes: CDL12_26301 (A0A2G9G7B2), CDL12_20109 (A0A2G9GQ24), CDL12_06678 (A0A2G9HSZ9), CDL12_01897 (A0A2G9I6J1)
  alpha-D-glucose = beta-D-glucose [RHEA:10264]
Member: hexokinase (EC 2.7.1.1). Genes: CDL12_22622 (A0A2G9GI30)
  a D-hexose + ATP = a D-hexose 6-phosphate + ADP + H(+) [RHEA:22740]
  D-fructose + ATP = D-fructose 6-phosphate + ADP + H(+) [RHEA:16125]
Other members. Genes: CDL12_12008 (A0A2G9G067), CDL12_25754 (A0A2G9G8X8), CDL12_19370 (A0A2G9GSR9), CDL12_14811 (A0A2G9H4Y1), CDL12_09637 (A0A2G9HJK4), CDL12_01214 (A0A2G9I8G5)

Pathway: hexose metabolism (carbohydrate metabolism) in Handroanthus impetiginosus.
